Organism: Capsicum annuum
Source: CannuumCyc enzyme list, placed on PMN pathways by enzyme name (computationally predicted pathway/genome database)

Reaction steps:
1. L-tyrosine + dioxygen => dopaquinone + H2O (EC 1.14.18.1)
   enzyme: tyrosinase, encoded by CA11g09920, CA01g09290, CA01g09380, CA01g09390, CA01g33890, CA02g26770
2. dopaquinone => H+ + leucodopachrome (spontaneous)
3. leucodopachrome + dopaquinone => L-dopachrome + L-dopa (spontaneous)

Genes (6): CA11g09920, CA01g09290, CA01g09380, CA01g09390, CA01g33890, CA02g26770

The pathway described above is: L-dopa and L-dopachrome biosynthesis

Identifier: PWY-6481
Synonyms: melanin biosynthesis (proximal phase)
Pathway class: Other Biosynthesis
Evidence in the reference record: computational
